# A6KS49
Organism: Rattus norvegicus (translated from human by orthology)
Identifier: A6KS49

Regulation collected from pathway and interaction resources:
Chuk acts on A6KS49 [CancerCellMap, HPRD, NetPath, PhosphoPoint, SPIKE, Wang; PMID 12093792]
E2f4 regulates transcription of A6KS49 [HTRIdb; PMID 17531812]
Binding partners, no direction known: A6KS49 [HINT, NetPath; PMID 22928810, 12093792]; Nlrc4 [HPRD, InnateDB; PMID 15107016]; Sugt1 [HINT, InnateDB; PMID 17420470, 17435760]